PS > calvin cycle > TPI
Physcomitrium patens, MapMan bin assignment (MapMan 3, cosmoss V1.6)

Identifier: 1.3.5
Parent bin: PS > calvin cyle

Genes assigned to this bin (9):
Pp1s106_46V6.1 Pp1s1_168V6.2 Pp1s101_81V6.1 Pp1s106_46V6.2 Pp1s61_72V6.1 Pp1s317_25V6.1 Pp1s1_168V6.1 Pp1s38_15V6.1 Pp1s38_15V6.2
